RNA degradation - Nocardioides euryhalodurans
KEGG pathway noy03018
Organism: Nocardioides euryhalodurans (Prokaryotes > Bacteria > Actinomycetota > Nocardioides)
The steps and any description are KEGG's general ones. This genome's genes are matched to them by orthology.
Class: Genetic Information Processing > Folding, sorting and degradation

Genes:
  EXE57_17925: Rne/Rng family ribonuclease [K08300; EC 3.1.26.12]
  EXE57_07670: phosphopyruvate hydratase [K01689; EC 4.2.1.11]
  EXE57_19040: polyribonucleotide nucleotidyltransferase [K00962; EC 2.7.7.8]
  EXE57_00875: DEAD/DEAH box helicase [K05592; EC 5.6.2.7]
  EXE57_11390: ATP-dependent DNA helicase RecQ [K03654; EC 5.6.2.4]
  EXE57_05220: transcription termination factor Rho [K03628]
  EXE57_03615: ribonuclease J [K12574; EC 3.1.-.-]
  dnaK (EXE57_13635): molecular chaperone DnaK [K04043]
  groL (EXE57_07545): chaperonin GroEL [K04077; EC 5.6.1.7]
  groL (EXE57_15230): chaperonin GroEL [K04077; EC 5.6.1.7]
  EXE57_14620: RNA degradosome polyphosphate kinase [K00937; EC 2.7.4.1]
  ppk2 (EXE57_12275): polyphosphate kinase 2 [K22468; EC 2.7.4.34]
  EXE57_11995: CCA tRNA nucleotidyltransferase [K00974; EC 2.7.7.72, 3.1.3.-, 3.1.4.-]
